One subsystem of EMBL GEMs Desulfuromonas thiophila DSM 8987, a genome-scale metabolic model of Desulfuromonas thiophila DSM 8987: 9 reactions and 9 genes.
The model file names no subsystems; reactions are grouped by the subsystem or pathway that their identifiers have in BiGG, VMH, KEGG or MetaCyc, so a group may be only a fragment of its pathway.

1. Calcium transport via ABC system, EC 3.6.3.8
   ATP [cytosol] + H2O [cytosol] + Calcium [extracellular space] → ADP [cytosol] + Calcium [cytosol] + H+ [cytosol] + Phosphate [cytosol]
   Genes: WP_092077819.1

2. Cytochrome oxidase bd (ubiquinol-8: 2 protons)
   2 H+ [cytosol] + 0.5 O2 [cytosol] + Ubiquinol-8 [cytosol] → H2O [cytosol] + Ubiquinone-8 [cytosol] + 2 H+ [extracellular space]
   Genes: WP_092079576.1 and WP_092079578.1

3. Cytochrome oxidase bd (ubiquinol-8: 2 protons) (periplasm)
   2 H+ [cytosol] + 0.5 O2 [cytosol] + Ubiquinol-8 [cytosol] → H2O [cytosol] + Ubiquinone-8 [cytosol] + 2 H+ [periplasm]
   Genes: WP_092079576.1 and WP_092079578.1

4. Nitrite Reductase (NADH), EC 1.7.1.4
   5 H+ + 3 NADH + Nitrite → 2 H2O + 3 NAD+ + Ammonium  (cytosol)
   Genes: WP_092078859.1

5. QRr
   H+ + NADPH + Ubiquinone → NADP+ + Ubiquinol  (cytosol)
   Genes: WP_092076926.1

6. Thioredoxin reductase (NADPH), EC 1.8.1.9
   H+ + NADPH + Oxidized thioredoxin → NADP+ + Reduced thioredoxin  (cytosol)
   Genes: WP_092076423.1 or (WP_092075414.1 and WP_092076423.1)

7. Thiosulfate Dehydrogenase Demethylmenaquinol 8  periplasm
   2-Demethylmenaquinol 8 [cytosol] + 2 H+ [periplasm] + Thiosulfate [periplasm] → 2-Demethylmenaquinone 8 [cytosol] + 2 H+ [cytosol] + Hydrogen sulfide [periplasm] + Sulfite [periplasm]

8. Cytochrome oxidase bd (menaquinol-8: 2 protons) (periplasm)
   2 H+ [cytosol] + Menaquinol 8 [cytosol] + 0.5 O2 [cytosol] → H2O [cytosol] + Menaquinone 8 [cytosol] + 2 H+ [periplasm]
   Genes: WP_092079576.1 and WP_092079578.1

9. NADPH Quinone Reductase (Menaquinone-8)
   H+ + Menaquinone 8 + NADPH → Menaquinol 8 + NADP+  (cytosol)
   Genes: WP_092076865.1 and WP_092076867.1

Genes: WP_092077819.1, WP_092079576.1, WP_092079578.1, WP_092076865.1, WP_092076867.1, WP_092078859.1, WP_092076926.1, WP_092076423.1, WP_092075414.1

Subsystem: Oxidative Phosphorylation